Pyridoxine 5'-phosphate biosynthesis in Pedobacter nutrimenti

Class: Cofactor biosynthesis. Proteins placed by automatic annotation (unreviewed entries).

Sub-pathway: pyridoxine 5'-phosphate from D-erythrose 4-phosphate
Step 3 of 5: phosphoserine transaminase (EC 2.6.1.52). Genes: serC (B0O44_101237, A0A318UK68)
  O-phospho-L-serine + 2-oxoglutarate = 3-phosphooxypyruvate + L-glutamate [RHEA:14329]
  4-(phosphooxy)-L-threonine + 2-oxoglutarate = (R)-3-hydroxy-2-oxo-4-phosphooxybutanoate + L-glutamate [RHEA:16573]
Step 5 of 5: pyridoxine 5'-phosphate synthase (EC 2.6.99.2). Genes: pdxJ (B0O44_10962, A0A318UAD2)
  3-amino-2-oxopropyl phosphate + 1-deoxy-D-xylulose 5-phosphate = pyridoxine 5'-phosphate + phosphate + 2 H2O + H(+) [RHEA:15265]
